Pyrimidine metabolism - Neptunomonas concharum
KEGG pathway ncu00240
Organism: Neptunomonas concharum (Prokaryotes > Bacteria > other Gammaproteobacteria > Neptunomonas)
The steps and any description are KEGG's general ones. This genome's genes are matched to them by orthology.
Class: Metabolism > Nucleotide metabolism

Pyrimidine deoxyribonucleotide biosynthesis, UDP => dTTP (module M00938, complete in this genome):
1. UDP => dUDP. dUDP + Thioredoxin disulfide + H2O <=> Thioredoxin + UDP (R02018, EC 1.17.4.1). Catalysed by ribonucleoside-diphosphate reductase alpha chain: nrdA (F0U83_04780); ribonucleoside-diphosphate reductase beta chain: nrdB (F0U83_04785).
2. dUDP <=> dUTP. ATP + dUDP <=> ADP + dUTP (R02331, EC 2.7.4.6). Catalysed by nucleoside-diphosphate kinase: F0U83_13540.
3. dUTP => dUMP. dUTP + H2O <=> dUMP + Diphosphate (R02100, EC 3.6.1.23). Catalysed by dUTP diphosphatase: F0U83_14835.
4. dUMP => dTMP. dUMP + 5,10-Methylenetetrahydrofolate <=> Dihydrofolate + dTMP (R02101, EC 2.1.1.45). Catalysed by thymidylate synthase: F0U83_15885.
5. dTMP => dTDP. ATP + dTMP <=> ADP + dTDP (R02094, EC 2.7.4.9). Catalysed by dTMP kinase: F0U83_10135.
6. dTDP <=> dTTP. ATP + dTDP <=> ADP + dTTP (R02093, EC 2.7.4.6). Catalysed by nucleoside-diphosphate kinase: F0U83_13540.

Pyrimidine ribonucleotide biosynthesis, UMP => UDP/UTP,CDP/CTP (module M00052, complete in this genome):
1. UMP <=> UDP. ATP + UMP <=> ADP + UDP (R00158, EC 2.7.4.22). Catalysed by uridylate kinase: pyrH (F0U83_02770).
2. UDP <=> UTP. ATP + UDP <=> ADP + UTP (R00156, EC 2.7.4.6). Catalysed by nucleoside-diphosphate kinase: F0U83_13540.
3. UTP => CTP. ATP + UTP + Ammonia <=> ADP + Orthophosphate + CTP (R00571, EC 6.3.4.2). Catalysed by CTP synthase: F0U83_02845. Alternatively: ATP + UTP + L-Glutamine + H2O <=> ADP + Orthophosphate + CTP + L-Glutamate (R00573, EC 6.3.4.2). Catalysed by CTP synthase: F0U83_02845.
4. CTP <=> CDP. ATP + CDP <=> ADP + CTP (R00570, EC 2.7.4.6). Catalysed by nucleoside-diphosphate kinase: F0U83_13540.

Deoxyribonucleotide biosynthesis, ADP/GDP/CDP/UDP => dATP/dGTP/dCTP/dUTP (module M00053, complete in this genome):
1. ADP => dADP. dADP + Thioredoxin disulfide + H2O <=> Thioredoxin + ADP (R02017, EC 1.17.4.1). Catalysed by ribonucleoside-diphosphate reductase alpha chain: nrdA; ribonucleoside-diphosphate reductase beta chain: nrdB.
2. dADP => dATP. ATP + dADP <=> ADP + dATP (R01137, EC 2.7.4.6). Catalysed by nucleoside-diphosphate kinase: F0U83_13540.
3. New starting compound: GDP => dGDP. dGDP + Thioredoxin disulfide + H2O <=> GDP + Thioredoxin (R02019, EC 1.17.4.1). Catalysed by ribonucleoside-diphosphate reductase alpha chain: nrdA; ribonucleoside-diphosphate reductase beta chain: nrdB.
4. dGDP => dGTP. ATP + dGDP <=> ADP + dGTP (R01857, EC 2.7.4.6). Catalysed by nucleoside-diphosphate kinase: F0U83_13540.
5. New starting compound: CDP => dCDP. dCDP + Thioredoxin disulfide + H2O <=> Thioredoxin + CDP (R02024, EC 1.17.4.1). Catalysed by ribonucleoside-diphosphate reductase alpha chain: nrdA; ribonucleoside-diphosphate reductase beta chain: nrdB.
6. dCDP <=> dCTP. ATP + dCDP <=> ADP + dCTP (R02326, EC 2.7.4.6). Catalysed by nucleoside-diphosphate kinase: F0U83_13540.
7. New starting compound: UDP => dUDP. Reaction R02018 (nrdA, nrdB), as in step 1 of module M00938.
8. dUDP <=> dUTP. Reaction R02331 (F0U83_13540), as in step 2 of module M00938.

De novo pyrimidine biosynthesis, glutamine (+ PRPP) => UMP (module M00051, partly present):
1. L-Glutamine => Carbamoyl phosphate. 2 ATP + L-Glutamine + HCO3- + H2O <=> 2 ADP + Orthophosphate + L-Glutamate + Carbamoyl phosphate (R00575, EC 6.3.5.5). Catalysed by carbamoyl-phosphate synthase large subunit: carB (F0U83_15300); carbamoyl-phosphate synthase small subunit: carA (F0U83_15305).
2. Carbamoyl phosphate => N-Carbamoyl-L-aspartate. Carbamoyl phosphate + L-Aspartate <=> Orthophosphate + N-Carbamoyl-L-aspartate (R01397, EC 2.1.3.2). Catalysed by aspartate carbamoyltransferase catalytic subunit: F0U83_01465.
3. N-Carbamoyl-L-aspartate <=> (S)-Dihydroorotate. (S)-Dihydroorotate + H2O <=> N-Carbamoyl-L-aspartate (R01993, EC 3.5.2.3). Catalysed by dihydroorotase: F0U83_01460, F0U83_06705, pyrC (F0U83_10435).
4. (S)-Dihydroorotate <=> Orotate. (S)-Dihydroorotate + Fumarate <=> Orotate + Succinate (R01867, EC 1.3.98.1). Catalysed by dihydroorotate dehydrogenase (fumarate): F0U83_00185. Alternatively: (S)-Dihydroorotate + Quinone <=> Orotate + Hydroquinone (R01868, EC 1.3.5.2). Catalysed by dihydroorotate dehydrogenase: F0U83_06160.
5. Orotate + 5-Phospho-alpha-D-ribose 1-diphosphate <=> Orotidine 5'-phosphate. Orotidine 5'-phosphate + Diphosphate <=> Orotate + 5-Phospho-alpha-D-ribose 1-diphosphate (R01870, EC 2.4.2.10). Catalysed by orotate phosphoribosyltransferase: pyrE (F0U83_16380).
6. Orotidine 5'-phosphate => UMP. Orotidine 5'-phosphate <=> UMP + CO2 (R00965, EC 4.1.1.23). Catalysed by orotidine-5'-phosphate decarboxylase: pyrF (F0U83_04210).

Further reactions:
  Uracil => UMP. UMP + Diphosphate <=> Uracil + 5-Phospho-alpha-D-ribose 1-diphosphate (R00966, EC 2.4.2.9). Catalysed by uracil phosphoribosyltransferase: F0U83_13150; pyrimidine operon attenuation protein / uracil phosphoribosyltransferase: pyrR (F0U83_01470).
  UMP => Uridine. UMP + H2O <=> Uridine + Orthophosphate (R00963, EC 3.1.3.5). Catalysed by 5'/3'-nucleotidase: surE (F0U83_02865); 5'-nucleotidase / UDP-sugar diphosphatase: nadN (F0U83_06695).
  UMP => Uracil. UMP + H2O <=> Uracil + D-Ribose 5-phosphate (R12955, EC 3.2.2.10). Catalysed by pyrimidine/purine-5'-nucleotide nucleosidase: F0U83_05080.
  Uridine <=> Uracil. Uridine + Orthophosphate <=> Uracil + alpha-D-Ribose 1-phosphate (R01876, EC 2.4.2.2). Catalysed by purine/pyrimidine-nucleoside phosphorylase: F0U83_01635.
  dUMP => dUDP. ATP + dUMP <=> ADP + dUDP (R02098, EC 2.7.4.9). Catalysed by dTMP kinase: F0U83_10135.
  dUMP => Deoxyuridine. dUMP + H2O <=> Deoxyuridine + Orthophosphate (R02102, EC 3.1.3.5). Catalysed by 5'/3'-nucleotidase: surE; 5'-nucleotidase / UDP-sugar diphosphatase: nadN.
  Deoxyuridine <=> Uracil. Deoxyuridine + Orthophosphate <=> Uracil + 2-Deoxy-D-ribose 1-phosphate (R02484, EC 2.4.2.4). Catalysed by thymidine phosphorylase: F0U83_12000.
  dTMP => Thymidine. dTMP + H2O <=> Thymidine + Orthophosphate (R01569, EC 3.1.3.5). Catalysed by 5'/3'-nucleotidase: surE; 5'-nucleotidase / UDP-sugar diphosphatase: nadN.
  dTMP => Thymine. dTMP + H2O <=> Thymine + 2-Deoxy-D-ribose 1-phosphate (R12956, EC 3.2.2.10). Catalysed by pyrimidine/purine-5'-nucleotide nucleosidase: F0U83_05080.
  Thymidine <=> Thymine + 2-Deoxy-D-ribose 1-phosphate. Thymidine + Orthophosphate <=> Thymine + 2-Deoxy-D-ribose 1-phosphate (R01570, EC 2.4.2.2, 2.4.2.4). Catalysed by thymidine phosphorylase: F0U83_12000; purine/pyrimidine-nucleoside phosphorylase: F0U83_01635.
  dTTP => dTMP. dTTP + H2O <=> dTMP + Diphosphate (R11323, EC 3.6.1.9, 3.6.1.-). Catalysed by nucleoside triphosphate diphosphatase: mazG (F0U83_13355); nucleoside triphosphate pyrophosphatase: F0U83_12470.
  UTP => UMP. UTP + H2O <=> UMP + Diphosphate (R00662, EC 3.6.1.9, 3.6.1.-). Catalysed by nucleoside triphosphate diphosphatase: mazG; nucleoside triphosphate pyrophosphatase: F0U83_12470; UTP pyrophosphatase: F0U83_13670.
  CTP => CMP. CTP + H2O <=> CMP + Diphosphate (R00515, EC 3.6.1.9, 3.6.1.-). Catalysed by nucleoside triphosphate diphosphatase: mazG; nucleoside triphosphate pyrophosphatase: F0U83_12470.
  CMP => Cytosine. CMP + H2O <=> Cytosine + D-Ribose 5-phosphate (R00510, EC 3.2.2.10). Catalysed by pyrimidine/purine-5'-nucleotide nucleosidase: F0U83_05080.
  Cytosine <=> Cytidine. Cytidine + Orthophosphate <=> Cytosine + alpha-D-Ribose 1-phosphate (R02296, EC 2.4.2.2). Catalysed by purine/pyrimidine-nucleoside phosphorylase: F0U83_01635.
  CMP => Cytidine. CMP + H2O <=> Cytidine + Orthophosphate (R00511, EC 3.1.3.5). Catalysed by 5'/3'-nucleotidase: surE; 5'-nucleotidase / UDP-sugar diphosphatase: nadN.
  CMP <=> CDP. ATP + CMP <=> ADP + CDP (R00512, EC 2.7.4.25). Catalysed by CMP/dCMP kinase: F0U83_04185.
  dCMP => Deoxycytidine. dCMP + H2O <=> Deoxycytidine + Orthophosphate (R01664, EC 3.1.3.5). Catalysed by 5'/3'-nucleotidase: surE; 5'-nucleotidase / UDP-sugar diphosphatase: nadN.
  dCMP <=> dCDP. ATP + dCMP <=> ADP + dCDP (R01665, EC 2.7.4.25). Catalysed by CMP/dCMP kinase: F0U83_04185.
  2'-Deoxy-5-hydroxymethylcytidine-5'-diphosphate => 2'-Deoxy-5-hydroxymethylcytidine-5'-triphosphate. 2'-Deoxy-5-hydroxymethylcytidine-5'-diphosphate + ATP <=> 2'-Deoxy-5-hydroxymethylcytidine-5'-triphosphate + ADP (R00139, EC 2.7.4.6). Catalysed by nucleoside-diphosphate kinase: F0U83_13540.
  dCTP => dUTP. dCTP + H2O <=> dUTP + Ammonia (R02325, EC 3.5.4.13). Catalysed by dCTP deaminase: F0U83_11230.
  3'-UMP => Uridine. 3'-UMP + H2O <=> Uridine + Orthophosphate (R01877, EC 3.1.3.6). Catalysed by 5'/3'-nucleotidase: surE.
  3'-CMP => Cytidine. 3'-CMP + H2O <=> Cytidine + Orthophosphate (R02370, EC 3.1.3.6). Catalysed by 5'/3'-nucleotidase: surE.

Compounds on the reference map, across all species:
UDP; DNA; RNA; CMP; CTP; L-Glutamine; UTP; Urea; beta-Alanine; UMP; Uracil; CDP; 5-Phospho-alpha-D-ribose 1-diphosphate; Carbamoyl phosphate; Thymine; Thymidine; 3-Oxopropanoate; dCMP; Orotate; Uridine; (S)-Dihydroorotate; dTDP; dTMP; dUMP; Cytosine; Malonate; 5,6-Dihydrouracil; N-Carbamoyl-L-aspartate; dCTP; dTTP; dUTP; Cytidine; Deoxyuridine; 2-Deoxy-D-ribose 1-phosphate; dCDP; Barbiturate; Deoxycytidine; 3',5'-Cyclic CMP; 3-Hydroxypropanoate; Orotidine 5'-phosphate; Pseudouridine 5'-phosphate; (R)-3-Amino-2-methylpropanoate; dUDP; 3'-UMP; Carbamate; Pseudouridine; Methylmalonate; 2',3'-Cyclic CMP; 2',3'-Cyclic UMP; 5-Methylcytosine; 3-Ureidopropionate; 5-Hydroxymethyldeoxycytidylate; 5-Methylbarbiturate; 3'-CMP; P1,P4-Bis(5'-uridyl) tetraphosphate; 2'-Deoxy-5-hydroxymethylcytidine-5'-diphosphate; 2'-Deoxy-5-hydroxymethylcytidine-5'-triphosphate; 3-Oxo-3-ureidopropanoate; (Z)-3-Ureidoacrylate peracid; (Z)-3-Peroxyaminoacrylate; Aminoacrylate; Ureidoacrylate; 3-Oxo-3-ureidoisobutyrate; (R)-5,6-Dihydrothymine; (R)-3-Ureidoisobutyrate; 3',5'-Cyclic UMP

Modules complete in this genome:
  Pyrimidine ribonucleotide biosynthesis, UMP => UDP/UTP,CDP/CTP (M00052)
  Deoxyribonucleotide biosynthesis, ADP/GDP/CDP/UDP => dATP/dGTP/dCTP/dUTP (M00053)
  Pyrimidine deoxyribonucleotide biosynthesis, UDP => dTTP (M00938)

Related pathways:
  Pentose phosphate pathway; Arginine biosynthesis; Alanine, aspartate and glutamate metabolism; Valine, leucine and isoleucine degradation; beta-Alanine metabolism
